MapMan bin: Protein translocation > peroxisome > importomer translocation system > receptor monoubiquitination system > membrane anchor component Pex22
Species: Cenchrus purpureus
Database: MapMan bin assignment (PLAZA 5.0)
Identifier: 23.4.1.3.3
Parent bin: Protein translocation > peroxisome > importomer translocation system > receptor monoubiquitination system

Genes assigned to this bin (5):
- GWHGAORA020933
- GWHGAORA021277
- GWHGAORA063222
- GWHGAORA063236
- GWHGAORA063587
